Pathway: Purine metabolism - Candidatus Endolissoclinum faulkneri L2
KEGG pathway thal00230
Organism: Candidatus Endolissoclinum faulkneri L2 (Prokaryotes > Bacteria > Alphaproteobacteria > Endolissoclinum)
Projected from a reference pathway through KEGG orthologs, so not all of it need apply to this organism.
Class: Metabolism > Nucleotide metabolism

[De novo purine biosynthesis, PRPP + glutamine => IMP (module M00048, complete in this genome)]
1) 5-Phospho-alpha-D-ribose 1-diphosphate + L-Glutamine => 5-Phosphoribosylamine. 5-Phosphoribosylamine + Diphosphate + L-Glutamate <=> L-Glutamine + 5-Phospho-alpha-D-ribose 1-diphosphate + H2O (R01072, EC 2.4.2.14). Catalysed by amidophosphoribosyltransferase: purF (A1OE_1059).
2) 5-Phosphoribosylamine => 5'-Phosphoribosylglycinamide. ATP + 5-Phosphoribosylamine + Glycine <=> ADP + Orthophosphate + 5'-Phosphoribosylglycinamide (R04144, EC 6.3.4.13). Catalysed by phosphoribosylamine---glycine ligase: purD (A1OE_1261).
3) 5'-Phosphoribosylglycinamide => 5'-Phosphoribosyl-N-formylglycinamide. 10-Formyltetrahydrofolate + 5'-Phosphoribosylglycinamide <=> Tetrahydrofolate + 5'-Phosphoribosyl-N-formylglycinamide (R04325, EC 2.1.2.2). Catalysed by phosphoribosylglycinamide formyltransferase 1: purN (A1OE_1292).
4) 5'-Phosphoribosyl-N-formylglycinamide => 2-(Formamido)-N1-(5'-phosphoribosyl)acetamidine. ATP + 5'-Phosphoribosyl-N-formylglycinamide + L-Glutamine + H2O <=> ADP + Orthophosphate + 2-(Formamido)-N1-(5'-phosphoribosyl)acetamidine + L-Glutamate (R04463, EC 6.3.5.3). Catalysed by phosphoribosylformylglycinamidine synthase subunit PurS: purS (A1OE_1126); phosphoribosylformylglycinamidine synthase subunit PurQ / glutaminase: purQ (A1OE_1129); phosphoribosylformylglycinamidine synthase subunit PurL: purL (A1OE_1208).
5) 2-(Formamido)-N1-(5'-phosphoribosyl)acetamidine => Aminoimidazole ribotide. ATP + 2-(Formamido)-N1-(5'-phosphoribosyl)acetamidine <=> ADP + Orthophosphate + Aminoimidazole ribotide (R04208, EC 6.3.3.1). Catalysed by phosphoribosylformylglycinamidine cyclo-ligase: purM (A1OE_1291).
6) Aminoimidazole ribotide => 5-Carboxyamino-1-(5-phospho-D-ribosyl)imidazole. ATP + Aminoimidazole ribotide + HCO3- <=> ADP + Orthophosphate + 5-Carboxyamino-1-(5-phospho-D-ribosyl)imidazole (R07404, EC 6.3.4.18). Catalysed by 5-(carboxyamino)imidazole ribonucleotide synthase: purK (A1OE_540).
7) 5-Carboxyamino-1-(5-phospho-D-ribosyl)imidazole <=> 1-(5-Phospho-D-ribosyl)-5-amino-4-imidazolecarboxylate (R07405, EC 5.4.99.18). Catalysed by 5-(carboxyamino)imidazole ribonucleotide mutase: purE (A1OE_541).
8) 1-(5-Phospho-D-ribosyl)-5-amino-4-imidazolecarboxylate <=> 1-(5'-Phosphoribosyl)-5-amino-4-(N-succinocarboxamide)-imidazole. ATP + 1-(5-Phospho-D-ribosyl)-5-amino-4-imidazolecarboxylate + L-Aspartate <=> ADP + Orthophosphate + 1-(5'-Phosphoribosyl)-5-amino-4-(N-succinocarboxamide)-imidazole (R04591, EC 6.3.2.6). Catalysed by phosphoribosylaminoimidazole-succinocarboxamide synthase: purC (A1OE_1121).
9) 1-(5'-Phosphoribosyl)-5-amino-4-(N-succinocarboxamide)-imidazole <=> 1-(5'-Phosphoribosyl)-5-amino-4-imidazolecarboxamide. 1-(5'-Phosphoribosyl)-5-amino-4-(N-succinocarboxamide)-imidazole <=> Fumarate + 1-(5'-Phosphoribosyl)-5-amino-4-imidazolecarboxamide (R04559, EC 4.3.2.2). Catalysed by adenylosuccinate lyase: purB (A1OE_1272).
10) 1-(5'-Phosphoribosyl)-5-amino-4-imidazolecarboxamide => 1-(5'-Phosphoribosyl)-5-formamido-4-imidazolecarboxamide. 10-Formyltetrahydrofolate + 1-(5'-Phosphoribosyl)-5-amino-4-imidazolecarboxamide <=> Tetrahydrofolate + 1-(5'-Phosphoribosyl)-5-formamido-4-imidazolecarboxamide (R04560, EC 2.1.2.3). Catalysed by phosphoribosylaminoimidazolecarboxamide formyltransferase / IMP cyclohydrolase: purH (A1OE_1240).
11) 1-(5'-Phosphoribosyl)-5-formamido-4-imidazolecarboxamide <=> IMP. IMP + H2O <=> 1-(5'-Phosphoribosyl)-5-formamido-4-imidazolecarboxamide (R01127, EC 3.5.4.10). Catalysed by phosphoribosylaminoimidazolecarboxamide formyltransferase / IMP cyclohydrolase: purH.

[Guanine ribonucleotide biosynthesis, IMP => GDP,GTP (module M00050, complete in this genome)]
1) IMP => Xanthosine 5'-phosphate. IMP + NAD+ + H2O <=> Xanthosine 5'-phosphate + NADH + H+ (R01130, EC 1.1.1.205). Catalysed by IMP dehydrogenase: guaB (A1OE_1377).
2) Xanthosine 5'-phosphate => GMP. ATP + Xanthosine 5'-phosphate + Ammonia <=> AMP + Diphosphate + GMP (R01230, EC 6.3.5.2). Catalysed by GMP synthase (glutamine-hydrolysing): guaA (A1OE_1044). Alternatively: ATP + Xanthosine 5'-phosphate + L-Glutamine + H2O <=> AMP + Diphosphate + GMP + L-Glutamate (R01231, EC 6.3.5.2). Catalysed by GMP synthase (glutamine-hydrolysing): guaA.
3) GMP <=> GDP. ATP + GMP <=> ADP + GDP (R00332, EC 2.7.4.8). Catalysed by guanylate kinase: gmk (A1OE_694).
4) GDP <=> GTP. ATP + GDP <=> ADP + GTP (R00330, EC 2.7.4.6). Catalysed by nucleoside-diphosphate kinase: A1OE_1419.

[Adenine ribonucleotide biosynthesis, IMP => ADP,ATP (module M00049, complete in this genome)]
1) IMP => N6-(1,2-Dicarboxyethyl)-AMP. GTP + IMP + L-Aspartate <=> GDP + Orthophosphate + N6-(1,2-Dicarboxyethyl)-AMP (R01135, EC 6.3.4.4). Catalysed by adenylosuccinate synthase: purA (A1OE_146).
2) N6-(1,2-Dicarboxyethyl)-AMP => AMP. N6-(1,2-Dicarboxyethyl)-AMP <=> Fumarate + AMP (R01083, EC 4.3.2.2). Catalysed by adenylosuccinate lyase: purB.
3) AMP <=> ADP. ATP + AMP <=> 2 ADP (R00127, EC 2.7.4.3). Catalysed by adenylate kinase: adk2 (A1OE_215).
4) ADP <=> ATP. ATP + NDP <=> ADP + Nucleoside triphosphate (R00331, EC 2.7.4.6). Catalysed by nucleoside-diphosphate kinase: A1OE_1419.

[Deoxyribonucleotide biosynthesis, ADP/GDP/CDP/UDP => dATP/dGTP/dCTP/dUTP (module M00053, partly present)]
1) ADP => dADP. dADP + Thioredoxin disulfide + H2O <=> Thioredoxin + ADP (R02017, EC 1.17.4.1). Catalysed by ribonucleoside-diphosphate reductase alpha chain: A1OE_1136.
2) dADP <=> dATP. ATP + dADP <=> ADP + dATP (R01137, EC 2.7.4.6). Catalysed by nucleoside-diphosphate kinase: A1OE_1419.
3) New starting compound: GDP => dGDP. dGDP + Thioredoxin disulfide + H2O <=> GDP + Thioredoxin (R02019, EC 1.17.4.1). Catalysed by ribonucleoside-diphosphate reductase alpha chain: A1OE_1136.
4) dGDP <=> dGTP. ATP + dGDP <=> ADP + dGTP (R01857, EC 2.7.4.6). Catalysed by nucleoside-diphosphate kinase: A1OE_1419.
5) New starting compound: CDP => dCDP. dCDP + Thioredoxin disulfide + H2O <=> Thioredoxin + CDP (R02024, EC 1.17.4.1). Catalysed by ribonucleoside-diphosphate reductase alpha chain: A1OE_1136.
6) dCDP => dCTP. ATP + dCDP <=> ADP + dCTP (R02326, EC 2.7.4.6). Catalysed by nucleoside-diphosphate kinase: A1OE_1419.
7) New starting compound: UDP => dUDP. dUDP + Thioredoxin disulfide + H2O <=> Thioredoxin + UDP (R02018, EC 1.17.4.1). Catalysed by ribonucleoside-diphosphate reductase alpha chain: A1OE_1136.
8) dUDP => dUTP. ATP + dUDP <=> ADP + dUTP (R02331, EC 2.7.4.6). Catalysed by nucleoside-diphosphate kinase: A1OE_1419.

[Further reactions]
- D-Ribose 5-phosphate => 5-Phospho-alpha-D-ribose 1-diphosphate. ATP + D-Ribose 5-phosphate <=> AMP + 5-Phospho-alpha-D-ribose 1-diphosphate (R01049, EC 2.7.6.1). Catalysed by ribose-phosphate pyrophosphokinase: prs (A1OE_32).
- dAMP <=> dADP. ATP + dAMP <=> ADP + dADP (R01547, EC 2.7.4.3). Catalysed by adenylate kinase: adk2.
- dGTP => dGMP. dGTP + H2O <=> dGMP + Diphosphate (R01855, EC 3.6.1.-). Catalysed by XTP/dITP diphosphohydrolase: rdgB (A1OE_1141).
- dGMP <=> dGDP. ATP + dGMP <=> ADP + dGDP (R02090, EC 2.7.4.8). Catalysed by guanylate kinase: gmk.
- N6-Succino-2-amino-2'-deoxyadenylate => dZMP. N6-Succino-2-amino-2'-deoxyadenylate <=> dZMP + Fumarate (R12851, EC 4.3.2.2). Catalysed by adenylosuccinate lyase: purB.
- dZMP => dZDP. dZMP + ATP <=> dZDP + ADP (R12852, EC 2.7.4.8). Catalysed by guanylate kinase: gmk.
- dZDP => dZTP. dZDP + ATP <=> dZTP + ADP (R12853, EC 2.7.4.6). Catalysed by nucleoside-diphosphate kinase: A1OE_1419.
- IDP <=> ITP. ATP + IDP <=> ADP + ITP (R00722, EC 2.7.4.6). Catalysed by nucleoside-diphosphate kinase: A1OE_1419.
- ITP => IMP. ITP + H2O <=> IMP + Diphosphate (R00720, EC 3.6.1.66). Catalysed by XTP/dITP diphosphohydrolase: rdgB.
- XTP => Xanthosine 5'-phosphate. XTP + H2O <=> Xanthosine 5'-phosphate + Diphosphate (R02720, EC 3.6.1.66). Catalysed by XTP/dITP diphosphohydrolase: rdgB.
- dIDP <=> dITP. ATP + dIDP <=> ADP + dITP (R03530, EC 2.7.4.6). Catalysed by nucleoside-diphosphate kinase: A1OE_1419.
- dITP => 2'-Deoxyinosine 5'-phosphate. dITP + H2O <=> 2'-Deoxyinosine 5'-phosphate + Diphosphate (R03531, EC 3.6.1.66). Catalysed by XTP/dITP diphosphohydrolase: rdgB.
- 2',3'-Cyclic AMP => 3'-AMP. 2',3'-Cyclic AMP + H2O <=> 3'-AMP (R03537, EC 3.1.4.16). Catalysed by 2',3'-cyclic-nucleotide 2'-phosphodiesterase: A1OE_499.
- 2',3'-Cyclic GMP => Guanosine 3'-phosphate. 2',3'-Cyclic GMP + H2O <=> Guanosine 3'-phosphate (R05135, EC 3.1.4.16). Catalysed by 2',3'-cyclic-nucleotide 2'-phosphodiesterase: A1OE_499.
- Sulfate => Adenylyl sulfate. ATP + Sulfate <=> Diphosphate + Adenylyl sulfate (R00529, EC 2.7.7.4). Catalysed by bifunctional enzyme CysN/CysC: cysC (A1OE_1320); sulfate adenylyltransferase subunit 2: A1OE_1321.
- Adenylyl sulfate => 3'-Phosphoadenylyl sulfate. ATP + Adenylyl sulfate <=> ADP + 3'-Phosphoadenylyl sulfate (R00509, EC 2.7.1.25). Catalysed by bifunctional enzyme CysN/CysC: cysC.

[Modules complete in this genome]
- De novo purine biosynthesis, PRPP + glutamine => IMP (M00048)
- Adenine ribonucleotide biosynthesis, IMP => ADP,ATP (M00049)
- Guanine ribonucleotide biosynthesis, IMP => GDP,GTP (M00050)
- PRPP biosynthesis, ribose-5P => PRPP (M00005)
